Biosynthesis of unsaturated fatty acids - Enterobacter chengduensis
KEGG pathway echg01040
Organism: Enterobacter chengduensis (Prokaryotes > Bacteria > Enterobacteria > Enterobacter)
Projected from a reference pathway through KEGG orthologs, so not all of it need apply to this organism.
Class: Metabolism > Lipid metabolism

Reactions:
  Palmitoyl-CoA => Hexadecanoic acid. Palmitoyl-CoA + H2O <=> CoA + Hexadecanoic acid (R01274, EC 3.1.2.2, 3.1.2.20, 3.1.2.-). Catalysed by acyl-CoA thioesterase I: tesA (FY206_06615); acyl-CoA thioesterase II: tesB (FY206_06370); acyl-CoA thioesterase: yciA (FY206_13840).
